Target: Il12b
Organism: Mus musculus (translated from human by orthology)
Identifier: P43432
Protein name: Interleukin-12 subunit beta

Regulation collected from pathway and interaction resources:
Il12a (Interleukin-12 subunit alpha) activates Il12b [DIP, HINT, HPRD, InnateDB, IntAct, Lit-BM-17, SIGNOR, SPIKE, Wang; PMID 10779781, 7527811, 10899108, 20691190, 8943050, 17145710]
Rela (Transcription factor p65) activates Il12b [HINT, Wang; PMID 12820969, 19122653, 20876114]
Irf5 (Interferon regulatory factor 5) activates Il12b [InnateDB, Wang; PMID 21240265]
Signalling regulators without a cited paper, each activates Il12b: Fos, Il1b, Jun, Nfkb1, Nos2 [Wang]
Signalling regulators without a cited paper, each inhibits Il12b: Il4 [Wang]
Rela (Transcription factor p65) inhibits (majority of sources) or activates Il12b [CytReg, ExTRI, IntAct, KEGG, NTNU.Curated, RegNetwork, TRED, TRRUST, DoRothEA confidence A; PMID 10657616, 10940886, 11058167, 11792125, 12077291, 12517966, 12820969, 14688340, 14976188, 15251981, 15270850, 16166378, 17579043, 17635610, 17924060, 17982049, 18690006, 19122653, 19299558, 19624579, 20221401, 20876114, 24012417, 24184907, 7565674, 9464836, 9808189]
Rel represses transcription of Il12b [CytReg, ExTRI, RegNetwork, TRED, TRRUST, DoRothEA confidence A; PMID 10657616, 10940886, 11058167, 12077291, 14976188, 15251981, 15270850, 15482860, 16166378, 16688168, 17291992, 17579043, 17982049, 18523276, 19299558, 20145200, 20876114, 22427889, 25565375, 7565674, 9464836, 9497375, 9808189]
Nfkb1 (Nuclear factor NF-kappa-B p105 subunit) inhibits (majority of sources) or activates Il12b [CytReg, DoRothEA-A, KEGG, PAZAR, RegNetwork, TRED, TRRUST, DoRothEA confidence A; PMID 10657616, 10940886, 11058167, 11792125, 12077291, 14688340, 14976188, 15270850, 16166378, 17579043, 17924060, 17982049, 18690006, 19299558, 22427889, 7565674, 9234715, 9464836, 9497375, 9808189]
Irf8 (Interferon regulatory factor 8) represses transcription of Il12b [CytReg, ExTRI; PMID 10861061, 12393459, 12417340, 12876285, 15837792, 18055870, 19487420, 19893639]
Irf1 (Interferon regulatory factor 1) represses transcription of Il12b [CytReg, ExTRI, KEGG, NTNU.Curated, TRRUST, DoRothEA confidence A; PMID 10657616, 10861061, 12417340, 12517966, 17635610, 17924060, 24012417]
Irf5 (Interferon regulatory factor 5) represses transcription of Il12b [CytReg, ExTRI, GEREDB, GOA; PMID 15665823, 16824573, 19430534, 22412986, 22610141, 24532789]
Ets2 (Protein C-ets-2) induces transcription of Il12b [DoRothEA-A, ExTRI, GEREDB, PAZAR, RegNetwork, TRED, TRRUST, DoRothEA confidence A; PMID 10657616, 16518544, 8958954, 9234715, 9497375]
Fos (Protein c-Fos) induces transcription of Il12b [CytReg, ExTRI, JASPAR, KEGG, PAZAR, RegNetwork, TRED, DoRothEA confidence A; PMID 14688340, 15187114, 15270850, 19285436, 25567680]
Jun (Transcription factor Jun) induces transcription of Il12b [CytReg, ExTRI, GEREDB, HOCOMOCO, KEGG, RegNetwork, TRED, TRRUST, DoRothEA confidence A; PMID 11279072, 14688340, 15187114, 15270850, 25567680]
Atf3 (Cyclic AMP-dependent transcription factor ATF-3) represses transcription of Il12b [CytReg, GEREDB; PMID 16688168, 17785797, 24317040, 26416280]
Sp1 induces transcription of Il12b [CytReg, DoRothEA-A, ExTRI, HTRI, HTRIdb, RegNetwork, TRED, DoRothEA confidence A; PMID 15270850, 16518544, 19134014, 20121399]
Cebpb (CCAAT/enhancer-binding protein beta) induces transcription of Il12b [CytReg, ExTRI, IntAct, NTNU.Curated, RegNetwork, TRED, DoRothEA confidence A; PMID 11279072, 11509602, 24012417]
Spi1 (Transcription factor PU.1) induces transcription of Il12b [CytReg, ExTRI, RegNetwork, TRED, TRRUST, DoRothEA confidence A; PMID 11254706, 11449355, 25567680]
Nfkb2 (Nuclear factor NF-kappa-B p100 subunit) represses transcription of Il12b [CytReg; PMID 17579043, 17982049]
Relb (Transcription factor RelB) induces transcription of Il12b [CytReg; PMID 12820969, 19122653]
Stat1 induces transcription of Il12b [CytReg, KEGG, PAZAR, SIGNOR, DoRothEA confidence A; PMID 19029990, 24012417]
Ahr represses transcription of Il12b [CytReg; PMID 19703987]
Ar (Androgen receptor) regulates transcription of Il12b [HTRIdb; PMID 20610535]
Ep300 (Histone acetyltransferase p300) induces transcription of Il12b [TRRUST; PMID 15482860]
Etv6 (Transcription factor ETV6) represses transcription of Il12b [CytReg; PMID 19299558]
Foxp3 (Forkhead box protein P3) regulates transcription of Il12b [HTRIdb; PMID 20554955]
Irf4 (Interferon regulatory factor 4) represses transcription of Il12b [CytReg; PMID 12876285]
Irf7 (Interferon regulatory factor 7) represses transcription of Il12b [CytReg; PMID 16824573]
Junb (Transcription factor JunB) induces transcription of Il12b [CytReg, GEREDB; PMID 20221401]
Klf1 induces transcription of Il12b [CytReg, ExTRI, GEREDB, TRRUST, DoRothEA confidence D; PMID 14976188]
Klf10 (Krueppel-like factor 10) represses transcription of Il12b [ExTRI, NTNU.Curated; PMID 23065757]
Mafk (Transcription factor MafK) induces transcription of Il12b [CytReg; PMID 25567680]
Nfatc1 represses transcription of Il12b [CytReg, TFactS; PMID 12876285]
Nfatc2 (Nuclear factor of activated T-cells, cytoplasmic 2) represses transcription of Il12b [CytReg; PMID 12876285]
Nfatc4 (Nuclear factor of activated T-cells, cytoplasmic 4) represses transcription of Il12b [CytReg; PMID 12876285]
Nfil3 (Nuclear factor interleukin-3-regulated protein) represses transcription of Il12b [CytReg, ExTRI; PMID 21383239]
Rxra (Retinoic acid receptor RXR-alpha) induces transcription of Il12b [CytReg, IntAct, DoRothEA confidence D; PMID 21310195]
Sp3 (Transcription factor Sp3) induces transcription of Il12b [CytReg, RegNetwork, TRED, DoRothEA confidence D; PMID 15270850]
Vdr (Vitamin D3 receptor) activates (majority of sources) or inhibits Il12b [CytReg, ExTRI, IntAct, TRRUST, DoRothEA confidence A; PMID 21310195]
Transcription factors without a cited paper, each regulates transcription of Il12b: Cebpa, Ets1 [PAZAR, RegNetwork, TRED, DoRothEA confidence A]
Binding partners, no direction known: Il12b [DIP, HINT, HPRD, InnateDB; PMID 7527811, 18680750, 28871249, 29287995]; Il23a [HINT, InnateDB, IntAct, SPIKE, Wang; PMID 11114383, 12023369, 18680750, 18708069, 22325775, 25354530, 28871249, 29287995, 29997244, 32479512, 33606986, 38287195]